A KEGG organism pathway
Organism: Nocardia yamanashiensis (Prokaryotes > Bacteria > Actinomycetota > Nocardia)
Genes are placed on KEGG's reference pathway by orthology. The organism may not use every step.

## Reactions
(3S,6R)-6-Isopropenyl-3-methyl-2-oxo-oxepanone => (5R)-6-Hydroxy-5-isopropenyl-2-methylhexanoate. (3S,6R)-6-Isopropenyl-3-methyl-2-oxo-oxepanone + H2O <=> (5R)-6-Hydroxy-5-isopropenyl-2-methylhexanoate (R06391, EC 3.1.1.83). Catalysed by epsilon-lactone hydrolase: LTV02_22045.
(4R,7R)-4-Isopropenyl-7-methyl-2-oxo-oxepanone => (3R)-6-Hydroxy-3-isopropenyl-heptanoate. (4R,7R)-4-Isopropenyl-7-methyl-2-oxo-oxepanone + H2O <=> (3R)-6-Hydroxy-3-isopropenyl-heptanoate (R06390, EC 3.1.1.83). Catalysed by epsilon-lactone hydrolase: LTV02_22045.
Perillyl aldehyde => Perillic acid. Perillyl aldehyde + H2O + NAD+ <=> Perillic acid + NADH + H+ (R06366, EC 1.2.1.3). Catalysed by aldehyde dehydrogenase (NAD+): LTV02_08665, LTV02_23000, LTV02_29795, LTV02_32745.
(3S,6S)-6-Isopropenyl-3-methyl-2-oxo-oxepanone => (5S)-6-Hydroxy-5-isopropenyl-2-methylhexanoate. (3S,6S)-6-Isopropenyl-3-methyl-2-oxo-oxepanone + H2O <=> (5S)-6-Hydroxy-5-isopropenyl-2-methylhexanoate (R06393, EC 3.1.1.83). Catalysed by epsilon-lactone hydrolase: LTV02_22045.
(4S,7R)-4-Isopropenyl-7-methyl-2-oxo-oxepanone => (3S)-6-Hydroxy-3-isopropenyl-heptanoate. (4S,7R)-4-Isopropenyl-7-methyl-2-oxo-oxepanone + H2O <=> (3S)-6-Hydroxy-3-isopropenyl-heptanoate (R06392, EC 3.1.1.83). Catalysed by epsilon-lactone hydrolase: LTV02_22045.
(R)-Limonene => Limonene-1,2-epoxide. (R)-Limonene + NADH + Oxygen + H+ <=> Limonene-1,2-epoxide + NAD+ + H2O (R06398, EC 1.14.13.107). Catalysed by limonene 1,2-monooxygenase: LTV02_38705.
Limonene-1,2-epoxide => Limonene-1,2-diol. Limonene-1,2-epoxide + H2O <=> Limonene-1,2-diol (R05784, EC 3.3.2.8). Catalysed by limonene-1,2-epoxide hydrolase: LTV02_01060, LTV02_21660.
(S)-Limonene => (4S)-Limonene-1,2-epoxide. (S)-Limonene + NADH + H+ + Oxygen <=> (4S)-Limonene-1,2-epoxide + NAD+ + H2O (R09385, EC 1.14.13.107). Catalysed by limonene 1,2-monooxygenase: LTV02_38705.
(4S)-Limonene-1,2-epoxide => (1R,2R,4S)-Limonene-1,2-diol. (4S)-Limonene-1,2-epoxide + H2O <=> (1R,2R,4S)-Limonene-1,2-diol (R09387, EC 3.3.2.8). Catalysed by limonene-1,2-epoxide hydrolase: LTV02_01060, LTV02_21660.
(S)-Limonene => (4S)-Limonene-1,2-epoxide. (S)-Limonene + NADPH + Oxygen + H+ <=> (4S)-Limonene-1,2-epoxide + NADP+ + H2O (R09389, EC 1.14.13.107). Catalysed by limonene 1,2-monooxygenase: LTV02_38705.
(R)-Limonene => Limonene-1,2-epoxide. (R)-Limonene + NADPH + Oxygen + H+ <=> Limonene-1,2-epoxide + NADP+ + H2O (R09393, EC 1.14.13.107). Catalysed by limonene 1,2-monooxygenase: LTV02_38705.

The pathway described above: Limonene and pinene degradation - Nocardia yamanashiensis
KEGG pathway nya00903
Class: Metabolism > Metabolism of terpenoids and polyketides
